A KEGG organism pathway
Organism: Sediminibacillus dalangtanensis (Prokaryotes > Bacteria > Bacilli > Sediminibacillus)
Derived from the reference map by orthology, which does not show that the pathway is active here.

Reaction sequence 1 (genes listed for only part of it):
Step 1: Palmitoyl-CoA => trans-Hexadec-2-enoyl-CoA. Reaction R01279. No gene is listed for this step.
Step 2: trans-Hexadec-2-enoyl-CoA <=> (S)-3-Hydroxyhexadecanoyl-CoA. (S)-3-Hydroxyhexadecanoyl-CoA <=> trans-Hexadec-2-enoyl-CoA + H2O (R04738, EC 4.2.1.17). Catalysed by enoyl-CoA hydratase: ERJ70_12335.
Step 3: (S)-3-Hydroxyhexadecanoyl-CoA <=> 3-Oxopalmitoyl-CoA. (S)-3-Hydroxyhexadecanoyl-CoA + NAD+ <=> 3-Oxopalmitoyl-CoA + NADH + H+ (R04737, EC 1.1.1.35). Catalysed by 3-hydroxyacyl-CoA dehydrogenase: ERJ70_13535.
Step 4: 3-Oxopalmitoyl-CoA <=> Tetradecanoyl-CoA + Acetyl-CoA. Tetradecanoyl-CoA + Acetyl-CoA <=> CoA + 3-Oxopalmitoyl-CoA (R03991, EC 2.3.1.16). Catalysed by acetyl-CoA acyltransferase: ERJ70_13530.
Step 5: Tetradecanoyl-CoA => trans-Tetradec-2-enoyl-CoA. Reaction R03990. No gene is listed for this step.
Step 6: trans-Tetradec-2-enoyl-CoA <=> (S)-3-Hydroxytetradecanoyl-CoA. (S)-3-Hydroxytetradecanoyl-CoA <=> trans-Tetradec-2-enoyl-CoA + H2O (R04740, EC 4.2.1.17). Catalysed by enoyl-CoA hydratase: ERJ70_12335.
Step 7: (S)-3-Hydroxytetradecanoyl-CoA <=> 3-Oxotetradecanoyl-CoA. (S)-3-Hydroxytetradecanoyl-CoA + NAD+ <=> 3-Oxotetradecanoyl-CoA + NADH (R04739, EC 1.1.1.35). Catalysed by 3-hydroxyacyl-CoA dehydrogenase: ERJ70_13535.
Step 8: 3-Oxotetradecanoyl-CoA <=> Lauroyl-CoA + Acetyl-CoA. Lauroyl-CoA + Acetyl-CoA <=> CoA + 3-Oxotetradecanoyl-CoA (R03858, EC 2.3.1.16). Catalysed by acetyl-CoA acyltransferase: ERJ70_13530.
Step 9: Lauroyl-CoA => 2-trans-Dodecenoyl-CoA. Reaction R03857. No gene is listed for this step.
Step 10: 2-trans-Dodecenoyl-CoA <=> (S)-3-Hydroxydodecanoyl-CoA. (S)-3-Hydroxydodecanoyl-CoA <=> 2-trans-Dodecenoyl-CoA + H2O (R04170, EC 4.2.1.17). Catalysed by enoyl-CoA hydratase: ERJ70_12335.
Step 11: (S)-3-Hydroxydodecanoyl-CoA <=> 3-Oxododecanoyl-CoA. (S)-3-Hydroxydodecanoyl-CoA + NAD+ <=> 3-Oxododecanoyl-CoA + NADH + H+ (R04741, EC 1.1.1.35). Catalysed by 3-hydroxyacyl-CoA dehydrogenase: ERJ70_13535.
Step 12: 3-Oxododecanoyl-CoA <=> Decanoyl-CoA + Acetyl-CoA. Decanoyl-CoA + Acetyl-CoA <=> CoA + 3-Oxododecanoyl-CoA (R04742, EC 2.3.1.16). Catalysed by acetyl-CoA acyltransferase: ERJ70_13530.
Step 13: Decanoyl-CoA => trans-Dec-2-enoyl-CoA. Reaction R04754. No gene is listed for this step.
Step 14: trans-Dec-2-enoyl-CoA <=> (S)-Hydroxydecanoyl-CoA. (S)-Hydroxydecanoyl-CoA <=> trans-Dec-2-enoyl-CoA + H2O (R04744, EC 4.2.1.17). Catalysed by enoyl-CoA hydratase: ERJ70_12335.
Step 15: (S)-Hydroxydecanoyl-CoA <=> 3-Oxodecanoyl-CoA. (S)-Hydroxydecanoyl-CoA + NAD+ <=> 3-Oxodecanoyl-CoA + NADH + H+ (R04743, EC 1.1.1.35). Catalysed by 3-hydroxyacyl-CoA dehydrogenase: ERJ70_13535.
Step 16: 3-Oxodecanoyl-CoA <=> Octanoyl-CoA + Acetyl-CoA. Octanoyl-CoA + Acetyl-CoA <=> CoA + 3-Oxodecanoyl-CoA (R03778, EC 2.3.1.16). Catalysed by acetyl-CoA acyltransferase: ERJ70_13530.
Step 17: Octanoyl-CoA => trans-Oct-2-enoyl-CoA. Reaction R03777. No gene is listed for this step.
Step 18: trans-Oct-2-enoyl-CoA <=> (S)-3-Hydroxyoctanoyl-CoA. (S)-3-Hydroxyoctanoyl-CoA <=> trans-Oct-2-enoyl-CoA + H2O (R04746, EC 4.2.1.17). Catalysed by enoyl-CoA hydratase: ERJ70_12335.
Step 19: (S)-3-Hydroxyoctanoyl-CoA <=> 3-Oxooctanoyl-CoA. (S)-3-Hydroxyoctanoyl-CoA + NAD+ <=> 3-Oxooctanoyl-CoA + NADH + H+ (R04745, EC 1.1.1.35). Catalysed by 3-hydroxyacyl-CoA dehydrogenase: ERJ70_13535.
Step 20: 3-Oxooctanoyl-CoA <=> Hexanoyl-CoA + Acetyl-CoA. Hexanoyl-CoA + Acetyl-CoA <=> CoA + 3-Oxooctanoyl-CoA (R04747, EC 2.3.1.16). Catalysed by acetyl-CoA acyltransferase: ERJ70_13530.
Step 21: Hexanoyl-CoA => trans-Hex-2-enoyl-CoA. Hexanoyl-CoA + FAD <=> trans-Hex-2-enoyl-CoA + FADH2 (R04751, EC 1.3.8.1). Catalysed by butyryl-CoA dehydrogenase: ERJ70_17315.
Step 22: trans-Hex-2-enoyl-CoA <=> (S)-Hydroxyhexanoyl-CoA. Reaction R04749. No gene is listed for this step.
Step 23: (S)-Hydroxyhexanoyl-CoA <=> 3-Oxohexanoyl-CoA. (S)-Hydroxyhexanoyl-CoA + NAD+ <=> 3-Oxohexanoyl-CoA + NADH + H+ (R04748, EC 1.1.1.35). Catalysed by 3-hydroxyacyl-CoA dehydrogenase: ERJ70_13535.
Step 24: 3-Oxohexanoyl-CoA <=> Butanoyl-CoA + Acetyl-CoA. Acetyl-CoA + Butanoyl-CoA <=> CoA + 3-Oxohexanoyl-CoA (R01177, EC 2.3.1.16, 2.3.1.9). Catalysed by acetyl-CoA C-acetyltransferase: ERJ70_15240, ERJ70_17330; acetyl-CoA acyltransferase: ERJ70_13530.
Step 25: Butanoyl-CoA => Crotonoyl-CoA. Butanoyl-CoA + FAD <=> FADH2 + Crotonoyl-CoA (R01175, EC 1.3.8.1). Catalysed by butyryl-CoA dehydrogenase: ERJ70_17315.
Step 26: Crotonoyl-CoA <=> (S)-3-Hydroxybutanoyl-CoA. (S)-3-Hydroxybutanoyl-CoA <=> Crotonoyl-CoA + H2O (R03026, EC 4.2.1.17). Catalysed by enoyl-CoA hydratase: ERJ70_12335.
Step 27: (S)-3-Hydroxybutanoyl-CoA <=> Acetoacetyl-CoA. (S)-3-Hydroxybutanoyl-CoA + NAD+ <=> Acetoacetyl-CoA + NADH + H+ (R01975, EC 1.1.1.35). Catalysed by 3-hydroxyacyl-CoA dehydrogenase: ERJ70_13535.
Step 28: Acetoacetyl-CoA <=> Acetyl-CoA. 2 Acetyl-CoA <=> CoA + Acetoacetyl-CoA (R00238, EC 2.3.1.16, 2.3.1.9). Catalysed by acetyl-CoA C-acetyltransferase: ERJ70_15240, ERJ70_17330; acetyl-CoA acyltransferase: ERJ70_13530.

Further reactions:
  Hexadecanoic acid <=> Palmitoyl-CoA. ATP + Hexadecanoic acid + CoA <=> AMP + Palmitoyl-CoA + Diphosphate (R01280, EC 6.2.1.3). Catalysed by long-chain-fatty-acid---CoA ligase: ERJ70_04615, ERJ70_12345.
  Primary alcohol <=> Aldehyde. Primary alcohol + NAD+ <=> Aldehyde + NADH + H+ (R00623, EC 1.1.1.1). Catalysed by S-(hydroxymethyl)glutathione dehydrogenase / alcohol dehydrogenase: ERJ70_00895, ERJ70_06605, ERJ70_15630.
  Aldehyde <=> Fatty acid. Aldehyde + NAD+ + H2O <=> Fatty acid + NADH + H+ (R00631, EC 1.2.1.3). Catalysed by aldehyde dehydrogenase (NAD+): ERJ70_18935.

Compounds on the reference map, across all species:
CoA; Acetyl-CoA; Aldehyde; Butanoyl-CoA; Palmitoyl-CoA; Fatty acid; Primary alcohol; Acyl-carrier protein; Hexadecanoic acid; Acetoacetyl-CoA; Reduced rubredoxin; Oxidized rubredoxin; Glutarate; Hexadecanal; Glutaryl-CoA; Long-chain fatty acid; 1-Hexadecanol; Crotonoyl-CoA; (S)-3-Hydroxybutanoyl-CoA; Alkane; Lauroyl-CoA; Octanoyl-CoA; Tetradecanoyl-CoA; L-Palmitoylcarnitine; 2-trans-Dodecenoyl-CoA; omega-Hydroxy fatty acid; (R)-3-Hydroxybutanoyl-CoA; alpha-Hydroxy fatty acid; (S)-3-Hydroxyhexadecanoyl-CoA; 3-Oxopalmitoyl-CoA; (S)-3-Hydroxytetradecanoyl-CoA; 3-Oxotetradecanoyl-CoA; (S)-3-Hydroxydodecanoyl-CoA; 3-Oxododecanoyl-CoA; (S)-Hydroxydecanoyl-CoA; 3-Oxodecanoyl-CoA; (S)-3-Hydroxyoctanoyl-CoA; 3-Oxooctanoyl-CoA; (S)-Hydroxyhexanoyl-CoA; 3-Oxohexanoyl-CoA; Hexanoyl-CoA; trans-Hex-2-enoyl-CoA; trans-Hexadec-2-enoyl-CoA; trans-Tetradec-2-enoyl-CoA; Decanoyl-CoA; trans-Dec-2-enoyl-CoA; trans-Oct-2-enoyl-CoA; trans,cis-Lauro-2,6-dienoyl-CoA; cis,cis-3,6-Dodecadienoyl-CoA; Long-chain acyl-[acyl-carrier protein]

The pathway described above: Fatty acid degradation - Sediminibacillus dalangtanensis
KEGG pathway sedd00071
Class: Metabolism > Lipid metabolism

Modules complete in this genome:
  beta-Oxidation, acyl-CoA synthesis (M00086)

Related pathways:
  Citrate cycle (TCA cycle); Fatty acid biosynthesis; Glycerolipid metabolism; Glyoxylate and dicarboxylate metabolism; Butanoate metabolism
